A KEGG organism pathway
Organism: Bombiscardovia apis (Prokaryotes > Bacteria > Actinomycetota > Bombiscardovia)
Genes are placed on KEGG's reference pathway by orthology. The organism may not use every step.
Only part of this genome's gene assignments is listed here.

[Reactions]
* L-Leucine <=> 4-Methyl-2-oxopentanoate. L-Leucine + 2-Oxoglutarate <=> 4-Methyl-2-oxopentanoate + L-Glutamate (R01090, EC 2.6.1.42). Catalysed by branched-chain amino acid aminotransferase: ilvE (KIMH_08410).
* Enzyme N6-(dihydrolipoyl)lysine => Enzyme N6-(lipoyl)lysine. Enzyme N6-(dihydrolipoyl)lysine + NAD+ <=> Enzyme N6-(lipoyl)lysine + NADH + H+ (R07618, EC 1.8.1.4). Catalysed by dihydrolipoyl dehydrogenase: pdhD (KIMH_09970).
* Propanoyl-CoA => (S)-Methylmalonyl-CoA. ATP + Propanoyl-CoA + HCO3- <=> ADP + Orthophosphate + (S)-Methylmalonyl-CoA (R01859, EC 6.4.1.3). Catalysed by propionyl-CoA carboxylase beta subunit: accD (KIMH_13930); acetyl-CoA/propionyl-CoA/long-chain acyl-CoA carboxylase, biotin carboxylase, biotin carboxyl carrier protein: jadJ (KIMH_13940).
* L-Valine <=> 3-Methyl-2-oxobutanoic acid. L-Valine + 2-Oxoglutarate <=> 3-Methyl-2-oxobutanoic acid + L-Glutamate (R01214, EC 2.6.1.42). Catalysed by branched-chain amino acid aminotransferase: ilvE.
* L-Isoleucine <=> (S)-3-Methyl-2-oxopentanoic acid. L-Isoleucine + 2-Oxoglutarate <=> (S)-3-Methyl-2-oxopentanoic acid + L-Glutamate (R02199, EC 2.6.1.42). Catalysed by branched-chain amino acid aminotransferase: ilvE.

The pathway described above: Valine, leucine and isoleucine degradation - Bombiscardovia apis
KEGG pathway bapk00280
Class: Metabolism > Amino acid metabolism
